Pathway: Lipoic acid metabolism - Anser brachyrhynchus (Pink-footed goose)
KEGG pathway abrc00785
Organism: Anser brachyrhynchus (Pink-footed goose)
The steps and any description are KEGG's general ones. This genome's genes are matched to them by orthology.
Only part of this genome's gene assignments is listed here.
Class: Metabolism > Metabolism of cofactors and vitamins

## Glycine cleavage system (module M00621, partly present)
(1) Glycine + Lipoylprotein => [Protein]-S8-aminomethyldihydrolipoyllysine + CO2. Reaction R03425.
(2) [Protein]-S8-aminomethyldihydrolipoyllysine + Tetrahydrofolate <=> Dihydrolipoylprotein + 5,10-Methylenetetrahydrofolate + Ammonia (R04125, EC 2.1.2.10). Catalysed by glycine cleavage system T protein (aminomethyltransferase): AMT (308200625).
(3) Dihydrolipoylprotein <=> Lipoylprotein. Dihydrolipoylprotein + NAD+ <=> Lipoylprotein + NADH + H+ (R03815, EC 1.8.1.4). Catalysed by dihydrolipoyl dehydrogenase: DLD (308180253).
(4) From the substrate of step 2: Glycine + Tetrahydrofolate => Ammonia + 5,10-Methylenetetrahydrofolate. Glycine + Tetrahydrofolate + NAD+ <=> 5,10-Methylenetetrahydrofolate + Ammonia + CO2 + NADH + H+ (R01221, EC 1.4.1.27). Catalysed by dihydrolipoyl dehydrogenase: DLD; glycine cleavage system T protein (aminomethyltransferase): AMT.

## Further reactions
Pyruvate + Thiamin diphosphate => 2-(alpha-Hydroxyethyl)thiamine diphosphate. Pyruvate + Thiamin diphosphate <=> 2-(alpha-Hydroxyethyl)thiamine diphosphate + CO2 (R00014, EC 1.2.4.1). Catalysed by pyruvate dehydrogenase E1 component subunit beta: PDHB (308200672).
2-(alpha-Hydroxyethyl)thiamine diphosphate + Enzyme N6-(lipoyl)lysine <=> [Dihydrolipoyllysine-residue acetyltransferase] S-acetyldihydrolipoyllysine + Thiamin diphosphate (R03270, EC 1.2.4.1). Catalysed by pyruvate dehydrogenase E1 component subunit beta: PDHB.
Enzyme N6-(dihydrolipoyl)lysine <=> Enzyme N6-(lipoyl)lysine. Enzyme N6-(dihydrolipoyl)lysine + NAD+ <=> Enzyme N6-(lipoyl)lysine + NADH + H+ (R07618, EC 1.8.1.4). Catalysed by dihydrolipoyl dehydrogenase: DLD.
2-Oxoglutarate + Thiamin diphosphate => 3-Carboxy-1-hydroxypropyl-ThPP. 2-Oxoglutarate + Thiamin diphosphate <=> 3-Carboxy-1-hydroxypropyl-ThPP + CO2 (R00621, EC 1.2.4.2). Catalysed by 2-oxoglutarate dehydrogenase E1 component: OGDH (308182874), OGDHL (308197437).
3-Carboxy-1-hydroxypropyl-ThPP + Enzyme N6-(lipoyl)lysine <=> [Dihydrolipoyllysine-residue succinyltransferase] S-succinyldihydrolipoyllysine + Thiamin diphosphate (R03316, EC 1.2.4.2). Catalysed by 2-oxoglutarate dehydrogenase E1 component: OGDH, OGDHL.
Links Thiamin diphosphate + 3-Methyl-2-oxobutanoic acid and 2-Methyl-1-hydroxypropyl-ThPP. 3-Methyl-2-oxobutanoic acid + Thiamin diphosphate <=> 2-Methyl-1-hydroxypropyl-ThPP + CO2 (R07599, EC 1.2.4.4). Catalysed by 2-oxoisovalerate dehydrogenase E1 component subunit alpha: BCKDHA (308186447).
Links 2-Methyl-1-hydroxypropyl-ThPP + Enzyme N6-(lipoyl)lysine and Thiamin diphosphate + [Dihydrolipoyllysine-residue (2-methylpropanoyl)transferase] S-(2-methylpropanoyl)dihydrolipoyllysine. 2-Methyl-1-hydroxypropyl-ThPP + Enzyme N6-(lipoyl)lysine <=> [Dihydrolipoyllysine-residue (2-methylpropanoyl)transferase] S-(2-methylpropanoyl)dihydrolipoyllysine + Thiamin diphosphate (R07600, EC 1.2.4.4). Catalysed by 2-oxoisovalerate dehydrogenase E1 component subunit alpha: BCKDHA.
Links Thiamin diphosphate + 4-Methyl-2-oxopentanoate and 3-Methyl-1-hydroxybutyl-ThPP. 4-Methyl-2-oxopentanoate + Thiamin diphosphate <=> 3-Methyl-1-hydroxybutyl-ThPP + CO2 (R07601, EC 1.2.4.4). Catalysed by 2-oxoisovalerate dehydrogenase E1 component subunit alpha: BCKDHA.
Links 3-Methyl-1-hydroxybutyl-ThPP + Enzyme N6-(lipoyl)lysine and Thiamin diphosphate + [Dihydrolipoyllysine-residue (2-methylpropanoyl)transferase] S-(3-methylbutanoyl)dihydrolipoyllysine. 3-Methyl-1-hydroxybutyl-ThPP + Enzyme N6-(lipoyl)lysine <=> [Dihydrolipoyllysine-residue (2-methylpropanoyl)transferase] S-(3-methylbutanoyl)dihydrolipoyllysine + Thiamin diphosphate (R07602, EC 1.2.4.4). Catalysed by 2-oxoisovalerate dehydrogenase E1 component subunit alpha: BCKDHA.
Links Thiamin diphosphate + (S)-3-Methyl-2-oxopentanoic acid and 2-Methyl-1-hydroxybutyl-ThPP. (S)-3-Methyl-2-oxopentanoic acid + Thiamin diphosphate <=> 2-Methyl-1-hydroxybutyl-ThPP + CO2 (R07603, EC 1.2.4.4). Catalysed by 2-oxoisovalerate dehydrogenase E1 component subunit alpha: BCKDHA.
Links 2-Methyl-1-hydroxybutyl-ThPP + Enzyme N6-(lipoyl)lysine and Thiamin diphosphate + [Dihydrolipoyllysine-residue (2-methylpropanoyl)transferase] S-(2-methylbutanoyl)dihydrolipoyllysine. 2-Methyl-1-hydroxybutyl-ThPP + Enzyme N6-(lipoyl)lysine <=> [Dihydrolipoyllysine-residue (2-methylpropanoyl)transferase] S-(2-methylbutanoyl)dihydrolipoyllysine + Thiamin diphosphate (R07604, EC 1.2.4.4). Catalysed by 2-oxoisovalerate dehydrogenase E1 component subunit alpha: BCKDHA.
